(R)-mevalonate biosynthesis in Scaptodrosophila lebanonensis

Class: Metabolic intermediate biosynthesis. Proteins placed by automatic annotation (unreviewed entries).

Sub-pathway: (R)-mevalonate from acetyl-CoA
Step 2 of 3: hydroxymethylglutaryl-CoA synthase (EC 2.3.3.10). Genes: LOC115620878 (A0A6J2T5P9)
  acetoacetyl-CoA + acetyl-CoA + H2O = (3S)-3-hydroxy-3-methylglutaryl-CoA + CoA + H(+) [RHEA:10188]
Step 3 of 3: hydroxymethylglutaryl-CoA reductase (NADPH) (EC 1.1.1.34). Genes: LOC115620590 (A0A6J2T3F2)
  (R)-mevalonate + 2 NADP(+) + CoA = (3S)-3-hydroxy-3-methylglutaryl-CoA + 2 NADPH + 2 H(+) [RHEA:15989]
